One subsystem of EMBL GEMs Parapedobacter indicus RK1, a genome-scale metabolic model of Parapedobacter indicus RK1: 114 reactions and 40 genes.
The model file names no subsystems; reactions are grouped by the subsystem or pathway that their identifiers have in BiGG, VMH, KEGG or MetaCyc, so a group may be only a fragment of its pathway.

- 1,2-Diacyl-sn-glycerol (dihexadecanoyl, n-C16:0) [periplasm] → 1,2-Diacyl-sn-glycerol (dihexadecanoyl, n-C16:0) [cytosol]. 1,2 diacylglycerol transport via flipping (periplasm to cytoplasm, n-C16:0), no gene assigned.
- 1,2-Diacyl-sn-glycerol (dihexadec-9-enoyl, n-C16:1) [periplasm] → 1,2-Diacyl-sn-glycerol (dihexadec-9-enoyl, n-C16:1) [cytosol]. 1,2 diacylglycerol transport via flipping (periplasm to cytoplasm, n-C16:1), no gene assigned.
- 1,2-Diacyl-sn-glycerol (dioctadecanoyl, n-C18:0) [periplasm] → 1,2-Diacyl-sn-glycerol (dioctadecanoyl, n-C18:0) [cytosol]. 1,2 diacylglycerol transport via flipping (periplasm to cytoplasm, n-C18:0), no gene assigned.
- 1,2-Diacyl-sn-glycerol (dioctadec-11-enoyl, n-C18:1) [periplasm] → 1,2-Diacyl-sn-glycerol (dioctadec-11-enoyl, n-C18:1) [cytosol]. 1,2 diacylglycerol transport via flipping (periplasm to cytoplasm, n-C18:1), no gene assigned.
- 2-Acyl-sn-glycero-3-phosphoglycerol (n-C14:0) [periplasm] → 2-Acyl-sn-glycero-3-phosphoglycerol (n-C14:0) [cytosol]. 2-Acyl-sn-glycero-3-phosphoglycerol (n-C14:0) transporter via facilitated diffusion (periplasm), no gene assigned.
- 2-Acyl-sn-glycero-3-phosphoglycerol (n-C16:0) [periplasm] → 2-Acyl-sn-glycero-3-phosphoglycerol (n-C16:0) [cytosol]. 2-Acyl-sn-glycero-3-phosphoglycerol (n-C16:0) transporter via facilitated diffusion (periplasm), no gene assigned.
- H+ [periplasm] + 2-Dehydro-D-gluconate [periplasm] → H+ [cytosol] + 2-Dehydro-D-gluconate [cytosol]. 2DHGLCNkt tpp, encoded by WP_090627645.1.
- H+ [periplasm] + 3,4-Dihydroxybenzoate [periplasm] ⇌ H+ [cytosol] + 3,4-Dihydroxybenzoate [cytosol]. 3,4DHBZ1t LPAREN pp RPAREN, no gene assigned.
- H+ [periplasm] + 4-Hydroxyphenylacetate [periplasm] → H+ [cytosol] + 4-Hydroxyphenylacetate [cytosol]. 4 hydroxyphenylacetate transport in via proton symport periplasm, encoded by WP_090623360.1 or WP_090625864.1 or WP_090628868.1.
- 5-Dehydro-D-gluconate [periplasm] + H+ [periplasm] ⇌ 5-Dehydro-D-gluconate [cytosol] + H+ [cytosol]. 5-Dehydro-D-gluconate transport via proton symport, reversible (periplasm), encoded by WP_090631799.1.
- Acetate [periplasm] + H+ [periplasm] ⇌ Acetate [cytosol] + H+ [cytosol]. Acetate reversible transport via proton symport (periplasm), encoded by WP_090627204.1.
- Acetate [periplasm] + Sodium [periplasm] ⇌ Acetate [cytosol] + Sodium [cytosol]. Na+/Acetate symport (periplasm), encoded by WP_090629493.1.
- Adenosine [periplasm] + H+ [periplasm] ⇌ Adenosine [cytosol] + H+ [cytosol]. Adenosine transport in via proton symport (periplasm), encoded by WP_090628954.1.
- 2-Oxoglutarate [periplasm] + H+ [periplasm] ⇌ 2-Oxoglutarate [cytosol] + H+ [cytosol]. 2-oxoglutarate reversible transport via symport (periplasm), encoded by WP_090625434.1.
- ATP [cytosol] + H2O [cytosol] + D-Alanyl-D-alanine [periplasm] → ADP [cytosol] + D-Alanyl-D-alanine [cytosol] + H+ [cytosol] + Phosphate [cytosol]. D-alanyl-D-alanine (DalaDala) transport via ABC system (periplasm), no gene assigned.
- Agmatine [cytosol] + L-Arginine [periplasm] ⇌ L-Arginine [cytosol] + Agmatine [periplasm]. Arginine/agmatine antiport (periplasm), no gene assigned.
- Arsenite [cytosol] + Sodium [periplasm] → Sodium [cytosol] + Arsenite [periplasm]. Arsenite transporter via sodium antiport (periplasm), no gene assigned.
- H+ [periplasm] + Arsenate [periplasm] ⇌ Arsenate [cytosol] + H+ [cytosol]. Arsenate reversible transport via symport (periplasm), encoded by WP_090627036.1.
- L-Aspartate [periplasm] + 2 H+ [periplasm] → L-Aspartate [cytosol] + 2 H+ [cytosol]. Aspartate transport via proton symport (2 H) (periplasm), encoded by WP_090627204.1.
- L-Aspartate [periplasm] + H+ [periplasm] → L-Aspartate [cytosol] + H+ [cytosol]. L-aspartate transport in via proton symport (periplasm), encoded by WP_090626306.1.
- H+ [periplasm] + Benzoate [periplasm] → H+ [cytosol] + Benzoate [cytosol]. Benzoate transport in via proton symport (periplasm), encoded by WP_090627204.1.
- CO2 [periplasm] ⇌ CO2 [cytosol]. CO2 transporter via diffusion (periplasm), spontaneous (no gene).
- D-Carnitine [periplasm] + H+ [periplasm] ⇌ D-Carnitine [cytosol] + H+ [cytosol]. D-carnitine outward transport (H+ antiport), encoded by WP_090625434.1.
- L-Carnitine [periplasm] + H+ [periplasm] ⇌ L-Carnitine [cytosol] + H+ [cytosol]. L-carnitine outward transport (H+ antiport), encoded by WP_090625434.1.
- ATP [cytosol] + H2O [cytosol] + Crotonobetaine [periplasm] → ADP [cytosol] + Crotonobetaine [cytosol] + H+ [cytosol] + Phosphate [cytosol]. Crotonobetaine transport via ABC system (periplasm), no gene assigned.
- Crotonobetaine [periplasm] + H+ [periplasm] ⇌ Crotonobetaine [cytosol] + H+ [cytosol]. Cronobetaine outward transport (H+ antiport), encoded by WP_090625434.1.
- L-Cysteine [cytosol] → L-Cysteine [periplasm]. L-cysteine export via facilitated transport, encoded by WP_090628598.1.
- Cytidine [periplasm] + H+ [periplasm] ⇌ Cytidine [cytosol] + H+ [cytosol]. Cytidine transport in via proton symport (periplasm), encoded by WP_090628954.1.
- Deoxyadenosine [periplasm] + H+ [periplasm] → Deoxyadenosine [cytosol] + H+ [cytosol]. Deoxyadenosine transport in via proton symport (periplasm), encoded by WP_090628954.1.
- H+ [periplasm] + D Arabinose [cytosol] → H+ [cytosol] + D Arabinose [periplasm]. D-arabinose transport via proton antiport (periplasm), encoded by WP_090625340.1.
- Deoxycytidine [periplasm] + H+ [periplasm] → Deoxycytidine [cytosol] + H+ [cytosol]. Deoxycytidine transport in via proton symport (periplasm), encoded by WP_090628954.1.
- Deoxyguanosine [periplasm] + H+ [periplasm] → Deoxyguanosine [cytosol] + H+ [cytosol]. Deoxyguanosine transport in via proton symport (periplasm), encoded by WP_090628954.1.
- Deoxyinosine [periplasm] + H+ [periplasm] → Deoxyinosine [cytosol] + H+ [cytosol]. Deoxyinosine transport in via proton symport (periplasm), encoded by WP_090628954.1.
- Deoxyuridine [periplasm] + H+ [periplasm] → Deoxyuridine [cytosol] + H+ [cytosol]. Deoxyuridine transport in via proton symport (periplasm), encoded by WP_090628954.1.
- Ethanol [periplasm] ⇌ Ethanol [cytosol]. Ethanol reversible transport via diffusion (periplasm), spontaneous (no gene).
- GTP [cytosol] + H2O [cytosol] + Fe2+ [periplasm] → Fe2+ [cytosol] + GDP [cytosol] + H+ [cytosol] + Phosphate [cytosol]. Iron (II) transport via ABC system (GTP) (periplasm), encoded by WP_090624189.1.
- GTP [cytosol] + H2O [cytosol] + Fe3+ [periplasm] → Fe3+ [cytosol] + GDP [cytosol] + H+ [cytosol] + Phosphate [cytosol]. Iron (III) transport via ABC system (GTP) (periplasm), encoded by WP_090624189.1.
- ATP [cytosol] + Enterochelin [cytosol] + H2O [cytosol] → ADP [cytosol] + H+ [cytosol] + Phosphate [cytosol] + Enterochelin [periplasm]. Enterochelin transport2 via ABC system periplasm, encoded by WP_090629735.1.
- L-Fucose [periplasm] + H+ [periplasm] ⇌ L-Fucose [cytosol] + H+ [cytosol]. L-fucose transport via proton symport (periplasm), encoded by WP_090623475.1.
- Fumarate [periplasm] + 2 H+ [periplasm] → Fumarate [cytosol] + 2 H+ [cytosol]. Fumarate transport via proton symport (2 H) (periplasm), encoded by WP_090627204.1.
- ATP [cytosol] + H2O [cytosol] + Glycerophosphoglycerol [periplasm] → ADP [cytosol] + Glycerophosphoglycerol [cytosol] + H+ [cytosol] + Phosphate [cytosol]. Sn-glycerol-3-phosphoglycerol transport via ABC system (periplasm), no gene assigned.
- D-Galactarate [periplasm] + H+ [periplasm] ⇌ D-Galactarate [cytosol] + H+ [cytosol]. D-galactarte transport via proton symport, reversible (periplasm), encoded by WP_090625915.1.
- D-Galactose [periplasm] + H+ [periplasm] → D-Galactose [cytosol] + H+ [cytosol]. D-galactose transport in via proton symport (periplasm), encoded by WP_090626415.1.
- D-Galacturonate [periplasm] + H+ [periplasm] ⇌ D-Galacturonate [cytosol] + H+ [cytosol]. D-galacturonate transport via proton symport, reversible (periplasm), encoded by WP_090625633.1 or WP_090630010.1.
- D-Gluconate [periplasm] + H+ [periplasm] ⇌ D-Gluconate [cytosol] + H+ [cytosol]. D-gluconate transport via proton symport, reversible (periplasm), encoded by WP_090631024.1 or WP_090631799.1.
- D-Glucarate [periplasm] + H+ [periplasm] ⇌ D-Glucarate [cytosol] + H+ [cytosol]. D-glucarate transport via proton symport, reversible (periplasm), encoded by WP_090625915.1.
- D-Glucose [periplasm] + H+ [periplasm] → D-Glucose [cytosol] + H+ [cytosol]. D-glucose transport in via proton symport (periplasm), encoded by WP_090626415.1.
- D-Glucuronate [periplasm] + H+ [periplasm] ⇌ D-Glucuronate [cytosol] + H+ [cytosol]. D-glucuronate transport via proton symport, reversible (periplasm), encoded by WP_090625633.1 or WP_090630010.1.
- L-Glutamate [periplasm] + H+ [periplasm] ⇌ L-Glutamate [cytosol] + H+ [cytosol]. L-glutamate transport via proton symport, reversible (periplasm), encoded by WP_090626306.1.
- ATP [cytosol] + H2O [cytosol] + Glycerol 3-phosphate [periplasm] → ADP [cytosol] + Glycerol 3-phosphate [cytosol] + H+ [cytosol] + Phosphate [cytosol]. Sn-Glycerol 3-phosphate transport via ABC system (periplasm) (EC 3.6.3.20), no gene assigned.
- Glycolate [periplasm] + H+ [periplasm] ⇌ Glycolate [cytosol] + H+ [cytosol]. Glycolate transport via proton symport, reversible (periplasm), no gene assigned.
- Glycolate [periplasm] + Sodium [periplasm] → Glycolate [cytosol] + Sodium [cytosol]. Glycolate transport via sodium symport (periplasm), encoded by WP_090629493.1.
- Guanosine [periplasm] + H+ [periplasm] → Guanosine [cytosol] + H+ [cytosol]. Guanosine transport in via proton symport (periplasm), encoded by WP_090628954.1.
- ATP [cytosol] + Reduced glutathione [cytosol] + H2O [cytosol] → ADP [cytosol] + H+ [cytosol] + Phosphate [cytosol] + Reduced glutathione [periplasm]. Glutathione export via ABC system (cytoplasm to periplasm), encoded by WP_090623762.1.
- H2O [periplasm] ⇌ H2O [cytosol]. H2O transport via diffusion (periplasm), encoded by WP_090630151.1 (can also be spontaneous).
- H+ [periplasm] + L-Idonate [periplasm] ⇌ H+ [cytosol] + L-Idonate [cytosol]. L-idonate transport via proton symport, reversible (periplasm) (EC 3.6.3), encoded by WP_090631799.1.
- Myo-Inositol [periplasm] + Sodium [periplasm] → Myo-Inositol [cytosol] + Sodium [cytosol]. Na+/myo-inositol symporter (periplasm), encoded by WP_090628746.1.
- H+ [periplasm] + Inosine [periplasm] ⇌ H+ [cytosol] + Inosine [cytosol]. Inosine transport in via proton symport (periplasm), encoded by WP_090628954.1.
- ATP [cytosol] + H2O [cytosol] + KDO(2)-lipid IV(A) [cytosol] → ADP [cytosol] + H+ [cytosol] + Phosphate [cytosol] + KDO(2)-lipid IV(A) [periplasm]. KDO(2)-lipid IV A transport via ABC system (periplasm), encoded by WP_090624435.1 or WP_090625514.1 or WP_090629150.1.
- Lactose [cytosol] + H+ [periplasm] → H+ [cytosol] + Lactose [periplasm]. Lactose transport via proton aniport (periplasm), encoded by WP_090626695.1.
- H+ [periplasm] + L-Lyxose [periplasm] → H+ [cytosol] + L-Lyxose [cytosol]. L-Lyxose transport via proton symport (periplasm), encoded by WP_090625961.1.
- 2 H+ [periplasm] + D-Malate [periplasm] → 2 H+ [cytosol] + D-Malate [cytosol]. D-Malate transport via proton symport (2 H) (periplasm), encoded by WP_090627204.1.
- 2 H+ [periplasm] + L-Malate [periplasm] → 2 H+ [cytosol] + L-Malate [cytosol]. Malate transport via proton symport (2 H) (periplasm), encoded by WP_090627204.1.
- Melibiose [cytosol] + H+ [periplasm] → H+ [cytosol] + Melibiose [periplasm]. Melibiose transport in via antiport (periplasm), encoded by WP_090626695.1.
- Methanol [periplasm] ⇌ Methanol [cytosol]. Methanol reversible transport via diffusion (periplasm), spontaneous (no gene).
- Potassium [cytosol] + Ammonium [periplasm] → Ammonium [cytosol] + Potassium [periplasm]. Ammonium transport out via K+ antiport (periplasm), encoded by WP_090622871.1.
- 2 H+ [periplasm] + Oxaloacetate [periplasm] → 2 H+ [cytosol] + Oxaloacetate [cytosol]. Oxaloacetate transport via proton symport 2 H  periplasm, encoded by WP_090627204.1.
- 2 H+ [periplasm] + Orotate [periplasm] → 2 H+ [cytosol] + Orotate [cytosol]. Orotate transport via proton symport (2 H) (periplasm), encoded by WP_090627204.1.
- ATP [cytosol] + H2O [cytosol] + 1,2-didodecanoyl-sn-glycerol 3-phosphate [cytosol] → ADP [cytosol] + H+ [cytosol] + Phosphate [cytosol] + 1,2-didodecanoyl-sn-glycerol 3-phosphate [periplasm]. Phosphatidate transport via ABC system (n-C12:0, periplasm), encoded by WP_090624435.1 or WP_090625514.1 or WP_090629150.1.
- ATP [cytosol] + H2O [cytosol] + 1,2-ditetradecanoyl-sn-glycerol 3-phosphate [cytosol] → ADP [cytosol] + H+ [cytosol] + Phosphate [cytosol] + 1,2-ditetradecanoyl-sn-glycerol 3-phosphate [periplasm]. Phosphatidate transport via ABC system (n-C14:0, periplasm), encoded by WP_090624435.1 or WP_090625514.1 or WP_090629150.1.
- ATP [cytosol] + H2O [cytosol] + 1,2-ditetradec-7-enoyl-sn-glycerol 3-phosphate [cytosol] → ADP [cytosol] + H+ [cytosol] + Phosphate [cytosol] + 1,2-ditetradec-7-enoyl-sn-glycerol 3-phosphate [periplasm]. Phosphatidate transport via ABC system (n-C14:1, periplasm), encoded by WP_090624435.1 or WP_090625514.1 or WP_090629150.1.
- ATP [cytosol] + H2O [cytosol] + 1,2-dihexadecanoyl-sn-glycerol 3-phosphate [cytosol] → ADP [cytosol] + H+ [cytosol] + Phosphate [cytosol] + 1,2-dihexadecanoyl-sn-glycerol 3-phosphate [periplasm]. Phosphatidate transport via ABC system (n-C16:0, periplasm), encoded by WP_090624435.1 or WP_090625514.1 or WP_090629150.1.
- ATP [cytosol] + H2O [cytosol] + 1,2-dihexadec-9-enoyl-sn-glycerol 3-phosphate [cytosol] → ADP [cytosol] + H+ [cytosol] + Phosphate [cytosol] + 1,2-dihexadec-9-enoyl-sn-glycerol 3-phosphate [periplasm]. Phosphatidate transport via ABC system (n-C16:1, periplasm), encoded by WP_090624435.1 or WP_090625514.1 or WP_090629150.1.
- ATP [cytosol] + H2O [cytosol] + 1,2-dioctadecanoyl-sn-glycerol 3-phosphate [cytosol] → ADP [cytosol] + H+ [cytosol] + Phosphate [cytosol] + 1,2-dioctadecanoyl-sn-glycerol 3-phosphate [periplasm]. Phosphatidate transport via ABC system (n-C18:0, periplasm), encoded by WP_090624435.1 or WP_090625514.1 or WP_090629150.1.
- ATP [cytosol] + H2O [cytosol] + 1,2-dioctadec-11-enoyl-sn-glycerol 3-phosphate [cytosol] → ADP [cytosol] + H+ [cytosol] + Phosphate [cytosol] + 1,2-dioctadec-11-enoyl-sn-glycerol 3-phosphate [periplasm]. Phosphatidate transport via ABC system (n-C18:1, periplasm), encoded by WP_090624435.1 or WP_090625514.1 or WP_090629150.1.
- Sodium [periplasm] + Phenylacetic acid [periplasm] ⇌ Sodium [cytosol] + Phenylacetic acid [cytosol]. Phenylacetic acid transport via sodium symport MSF, no gene assigned.
- ATP [cytosol] + H2O [cytosol] + Phosphatidylethanolamine (didodecanoyl, n-C12:0) [cytosol] → ADP [cytosol] + H+ [cytosol] + Phosphate [cytosol] + Phosphatidylethanolamine (didodecanoyl, n-C12:0) [periplasm]. Phosphatidylethanolamine transport via ABC system (n-C12:0, periplasm), encoded by WP_090624435.1 or WP_090625514.1 or WP_090629150.1.
- ATP [cytosol] + H2O [cytosol] + Phosphatidylethanolamine (ditetradecanoyl, n-C14:0) [cytosol] → ADP [cytosol] + H+ [cytosol] + Phosphate [cytosol] + Phosphatidylethanolamine (ditetradecanoyl, n-C14:0) [periplasm]. Phosphatidylethanolamine transport via ABC system (n-C14:0, periplasm), encoded by WP_090624435.1 or WP_090625514.1 or WP_090629150.1.
- ATP [cytosol] + H2O [cytosol] + Phosphatidylethanolamine (ditetradec-7-enoyl, n-C14:1) [cytosol] → ADP [cytosol] + H+ [cytosol] + Phosphate [cytosol] + Phosphatidylethanolamine (ditetradec-7-enoyl, n-C14:1) [periplasm]. Phosphatidylethanolamine transport via ABC system (n-C14:1, periplasm), encoded by WP_090624435.1 or WP_090625514.1 or WP_090629150.1.
- ATP [cytosol] + H2O [cytosol] + Phosphatidylethanolamine (dihexadecanoyl, n-C16:0) [cytosol] → ADP [cytosol] + H+ [cytosol] + Phosphate [cytosol] + Phosphatidylethanolamine (dihexadecanoyl, n-C16:0) [periplasm]. Phosphatidylethanolamine transport via ABC system (n-C16:0, periplasm), encoded by WP_090624435.1 or WP_090625514.1 or WP_090629150.1.
- ATP [cytosol] + H2O [cytosol] + Phosphatidylethanolamine (dihexadec-9enoyl, n-C16:1) [cytosol] → ADP [cytosol] + H+ [cytosol] + Phosphate [cytosol] + Phosphatidylethanolamine (dihexadec-9enoyl, n-C16:1) [periplasm]. Phosphatidylethanolamine transport via ABC system (n-C16:1, periplasm), encoded by WP_090624435.1 or WP_090625514.1 or WP_090629150.1.
- ATP [cytosol] + H2O [cytosol] + Phosphatidylethanolamine (dioctadecanoyl, n-C18:0) [cytosol] → ADP [cytosol] + H+ [cytosol] + Phosphate [cytosol] + Phosphatidylethanolamine (dioctadecanoyl, n-C18:0) [periplasm]. Phosphatidylethanolamine transport via ABC system (n-C18:0, periplasm), encoded by WP_090624435.1 or WP_090625514.1 or WP_090629150.1.
- ATP [cytosol] + H2O [cytosol] + Phosphatidylethanolamine (dioctadec-11-enoyl, n-C18:1) [cytosol] → ADP [cytosol] + H+ [cytosol] + Phosphate [cytosol] + Phosphatidylethanolamine (dioctadec-11-enoyl, n-C18:1) [periplasm]. Phosphatidylethanolamine transport via ABC system (n-C18:1, periplasm), encoded by WP_090624435.1 or WP_090625514.1 or WP_090629150.1.
- ATP [cytosol] + H2O [cytosol] + Phosphatidylglycerol (didodecanoyl, n-C12:0) [cytosol] → ADP [cytosol] + H+ [cytosol] + Phosphate [cytosol] + Phosphatidylglycerol (didodecanoyl, n-C12:0) [periplasm]. Phosphatidylglycerol transport via ABC system (n-C12:0, periplasm), encoded by WP_090624435.1 or WP_090625514.1 or WP_090629150.1.
- ATP [cytosol] + H2O [cytosol] + Phosphatidylglycerol (ditetradecanoyl, n-C14:0) [cytosol] → ADP [cytosol] + H+ [cytosol] + Phosphate [cytosol] + Phosphatidylglycerol (ditetradecanoyl, n-C14:0) [periplasm]. Phosphatidylglycerol transport via ABC system (n-C14:0, periplasm), encoded by WP_090624435.1 or WP_090625514.1 or WP_090629150.1.
- ATP [cytosol] + H2O [cytosol] + Phosphatidylglycerol (ditetradec-7-enoyl, n-C14:1) [cytosol] → ADP [cytosol] + H+ [cytosol] + Phosphate [cytosol] + Phosphatidylglycerol (ditetradec-7-enoyl, n-C14:1) [periplasm]. Phosphatidylglycerol transport via ABC system (n-C14:1, periplasm), encoded by WP_090624435.1 or WP_090625514.1 or WP_090629150.1.
- ATP [cytosol] + H2O [cytosol] + Phosphatidylglycerol (dihexadecanoyl, n-C16:0) [cytosol] → ADP [cytosol] + H+ [cytosol] + Phosphate [cytosol] + Phosphatidylglycerol (dihexadecanoyl, n-C16:0) [periplasm]. Phosphatidylglycerol transport via ABC system (n-C16:0, periplasm), encoded by WP_090624435.1 or WP_090625514.1 or WP_090629150.1.
- ATP [cytosol] + H2O [cytosol] + Phosphatidylglycerol (dihexadec-9-enoyl, n-C16:1) [cytosol] → ADP [cytosol] + H+ [cytosol] + Phosphate [cytosol] + Phosphatidylglycerol (dihexadec-9-enoyl, n-C16:1) [periplasm]. Phosphatidylglycerol transport via ABC system (n-C16:1, periplasm), encoded by WP_090624435.1 or WP_090625514.1 or WP_090629150.1.
- ATP [cytosol] + H2O [cytosol] + Phosphatidylglycerol (dioctadecanoyl, n-C18:0) [cytosol] → ADP [cytosol] + H+ [cytosol] + Phosphate [cytosol] + Phosphatidylglycerol (dioctadecanoyl, n-C18:0) [periplasm]. Phosphatidylglycerol transport via ABC system (n-C18:0, periplasm), encoded by WP_090624435.1 or WP_090625514.1 or WP_090629150.1.
- ATP [cytosol] + H2O [cytosol] + Phosphatidylglycerol (dioctadec-11-enoyl, n-C18:1) [cytosol] → ADP [cytosol] + H+ [cytosol] + Phosphate [cytosol] + Phosphatidylglycerol (dioctadec-11-enoyl, n-C18:1) [periplasm]. Phosphatidylglycerol transport via ABC system (n-C18:1, periplasm), encoded by WP_090624435.1 or WP_090625514.1 or WP_090629150.1.
- ATP [cytosol] + H2O [cytosol] + Phosphatidylglycerophosphate (didodecanoyl, n-C12:0) [cytosol] → ADP [cytosol] + H+ [cytosol] + Phosphate [cytosol] + Phosphatidylglycerophosphate (didodecanoyl, n-C12:0) [periplasm]. Phosphatidylglycerophosphate transport via ABC system (n-C12:0, periplasm), encoded by WP_090624435.1 or WP_090625514.1 or WP_090629150.1.
- ATP [cytosol] + H2O [cytosol] + Phosphatidylglycerophosphate (dihexadecanoyl, n-C16:0) [cytosol] → ADP [cytosol] + H+ [cytosol] + Phosphate [cytosol] + Phosphatidylglycerophosphate (dihexadecanoyl, n-C16:0) [periplasm]. Phosphatidylglycerophosphate transport via ABC system (n-C16:0, periplasm), encoded by WP_090624435.1 or WP_090625514.1 or WP_090629150.1.
- ATP [cytosol] + H2O [cytosol] + Phosphatidylglycerophosphate (dihexadec-9-enoyl, n-C16:1) [cytosol] → ADP [cytosol] + H+ [cytosol] + Phosphate [cytosol] + Phosphatidylglycerophosphate (dihexadec-9-enoyl, n-C16:1) [periplasm]. Phosphatidylglycerophosphate transport via ABC system (n-C16:1, periplasm), encoded by WP_090624435.1 or WP_090625514.1 or WP_090629150.1.
- ATP [cytosol] + H2O [cytosol] + Phosphatidylglycerophosphate (dioctadecanoyl, n-C18:0) [cytosol] → ADP [cytosol] + H+ [cytosol] + Phosphate [cytosol] + Phosphatidylglycerophosphate (dioctadecanoyl, n-C18:0) [periplasm]. Phosphatidylglycerophosphate transport via ABC system (n-C18:0, periplasm), encoded by WP_090624435.1 or WP_090625514.1 or WP_090629150.1.
- ATP [cytosol] + H2O [cytosol] + Phosphatidylglycerophosphate (dioctadec-11-enoyl, n-C18:1) [cytosol] → ADP [cytosol] + H+ [cytosol] + Phosphate [cytosol] + Phosphatidylglycerophosphate (dioctadec-11-enoyl, n-C18:1) [periplasm]. Phosphatidylglycerophosphate transport via ABC system (n-C18:1, periplasm), encoded by WP_090624435.1 or WP_090625514.1 or WP_090629150.1.
- ATP [cytosol] + H2O [cytosol] + Protoheme [cytosol] → ADP [cytosol] + H+ [cytosol] + Phosphate [cytosol] + Protoheme [periplasm]. Protoheme transport via ABC system (periplasm) (EC 3.6.3.41), encoded by WP_090622821.1 and WP_090624437.1 and WP_090626305.1.
- H2O [cytosol] + Diphosphate [cytosol] → 2 Phosphate [cytosol] + H+ [periplasm]. Inorganic diphosphatase (one proton translocation) (periplasm) (EC 3.6.1.1), encoded by WP_090629287.1.
- Sodium [periplasm] + Propionate (n-C3:0) [periplasm] → Sodium [cytosol] + Propionate (n-C3:0) [cytosol]. Na+/Propionate symporter (periplasm), no gene assigned.
- H+ [periplasm] + L-Proline [periplasm] ⇌ H+ [cytosol] + L-Proline [cytosol]. L-proline reversible transport via proton symport (periplasm), encoded by WP_090625434.1.
- H+ [periplasm] + L-Rhamnose [periplasm] → H+ [cytosol] + L-Rhamnose [cytosol]. L-rhamnose transport via proton symport (periplasm), encoded by WP_090625961.1.
- ATP [cytosol] + H2O [cytosol] + Salmochelin-S4 [cytosol] → ADP [cytosol] + H+ [cytosol] + Phosphate [cytosol] + Salmochelin-S4 [periplasm]. Salmochelin S4 transport via ABC system periplasm, encoded by WP_090629735.1.
- H+ [periplasm] + Shikimate [periplasm] → H+ [cytosol] + Shikimate [cytosol]. Shikimate transport in via proton symport (periplasm), encoded by WP_090625434.1.
- D-tartrate [periplasm] ⇌ D-tartrate [cytosol]. D Tartrate facilitated transport periplasm, no gene assigned.
- H+ [periplasm] + Thymidine [periplasm] ⇌ H+ [cytosol] + Thymidine [cytosol]. Thymidine transport in via proton symport (periplasm), encoded by WP_090628954.1.
- H+ [periplasm] + 4-Hydroxybenzoate [periplasm] ⇌ 4-Hydroxybenzoate [cytosol] + H+ [cytosol]. UHBZ1t LPAREN pp RPAREN, no gene assigned.
- H+ [periplasm] + Uridine [periplasm] ⇌ H+ [cytosol] + Uridine [cytosol]. Uridine transport in via proton symport (periplasm), encoded by WP_090628954.1.
- H+ [periplasm] + Xanthosine [periplasm] ⇌ H+ [cytosol] + Xanthosine [cytosol]. Xanthosine transport via proton symport (periplasm), encoded by WP_090628954.1.
- H+ [periplasm] + D-Xylose [periplasm] → H+ [cytosol] + D-Xylose [cytosol]. D-xylose transport in via proton symport (periplasm), encoded by WP_090626199.1 or WP_090627717.1.
- L-Arabinose [periplasm] + H+ [periplasm] ⇌ L-Arabinose [cytosol] + H+ [cytosol]. L-arabinose transport via proton symport (periplasm), no gene assigned.
- L-Arabinose [cytosol] + H+ [periplasm] → H+ [cytosol] + L-Arabinose [periplasm]. L-arabinose transport via proton antiport (periplasm), encoded by WP_090626695.1.
- H+ [cytosol] + Indole [cytosol] → H+ [periplasm] + Indole [periplasm]. Indole transport via proton symport, irreversible (periplasm), encoded by WP_090624441.1 or WP_090631241.1 or (WP_090623715.1 and WP_090631241.1) or (WP_090623715.1 and WP_090623718.1 and WP_090631241.1).
- H+ [periplasm] + Indole [periplasm] ⇌ H+ [cytosol] + Indole [cytosol]. Indole transport via proton symport, reversible (periplasm), no gene assigned.
- 2 H+ [periplasm] + Succinate [periplasm] → 2 H+ [cytosol] + Succinate [cytosol]. Succinate transport via proton symport (2 H) (periplasm), encoded by WP_090627204.1.
- Succinate [cytosol] + H+ [periplasm] → H+ [cytosol] + Succinate [periplasm]. Succinate transport out via proton antiport (periplasm), no gene assigned.

Genes: WP_090627645.1, WP_090623360.1, WP_090625864.1, WP_090628868.1, WP_090631799.1, WP_090627204.1, WP_090629493.1, WP_090628954.1, WP_090625434.1, WP_090626695.1, WP_090627036.1, WP_090626306.1, WP_090628598.1, WP_090625340.1, WP_090624189.1, WP_090629735.1, WP_090623475.1, WP_090625915.1, WP_090626415.1, WP_090625633.1, WP_090630010.1, WP_090631024.1, WP_090623762.1, WP_090630151.1, WP_090624441.1, WP_090631241.1, WP_090623715.1, WP_090623718.1, WP_090628746.1, WP_090624435.1, WP_090625514.1, WP_090629150.1, WP_090625961.1, WP_090622871.1, WP_090622821.1, WP_090624437.1, WP_090626305.1, WP_090629287.1, WP_090626199.1, WP_090627717.1

Subsystem: Transport, Inner Membrane